Polyprenyl Metabolism in Microbispora rosea ATCC 12950
Subsystem of EMBL GEMs Microbispora rosea ATCC 12950, a genome-scale metabolic model of Microbispora rosea ATCC 12950. It holds 4 reactions and 1 gene.
The model file names no subsystems; reactions are grouped by the subsystem or pathway that their identifiers have in BiGG, VMH, KEGG or MetaCyc, so a group may be only a fragment of its pathway.

- Farnesyl diphosphate + 7 Isopentenyl diphosphate => 7 Diphosphate + (E,E,E,E,E,E,E,Z,Z) Decaprenyl diphosphate in the cytosol. DCPDPS, no gene assigned.
- Isopentenyl diphosphate + (E,E,E,E,E,E,E,Z,Z) Decaprenyl diphosphate => Diphosphate + Undecaprenyl diphosphate in the cytosol. UDPDPS2, encoded by ACIBK1_RS28925 [WP_030506244_1].
- Farnesyl diphosphate + 7 Isopentenyl diphosphate => 7 Diphosphate + All trans Decaprenyl diphosphate in the cytosol. Decaprenyl synthase (EC 2.5.1.91), no gene assigned.
- Isopentenyl diphosphate + All trans Decaprenyl diphosphate => Diphosphate + Undecaprenyl diphosphate in the cytosol. Undecaprenyl-diphosphate synthase, encoded by ACIBK1_RS28925 [WP_030506244_1].